EMBL GEMs Corynebacterium nuruki S6 4: Central Metabolism
Organism: Corynebacterium nuruki S6 4
3 reactions and 5 genes.
The model file names no subsystems; reactions are grouped by the subsystem or pathway that their identifiers have in BiGG, VMH, KEGG or MetaCyc, so a group may be only a fragment of its pathway.

1. Isobutyryl-CoA mutase, EC 5.4.99.13
   Butanoyl-CoA <-> Isobutyryl-CoA  (cytosol)

2. 3-oxoacid CoA-transferase (Succinyl-CoA: acetoacetate), EC 2.8.3.5
   Acetoacetate + Succinyl-CoA -> Acetoacetyl-CoA + Succinate  (cytosol)
   Genes: WP_010119558.1 and WP_050802023.1

3. Fumarate reductase / succinate dehydrogenase (irreversible) (periplasmic, membrane potential dissipating)
   Menaquinone 8 [cytosol] + Succinate [cytosol] + 2 H+ [periplasm] -> Fumarate [cytosol] + 2 H+ [cytosol] + Menaquinol 8 [cytosol]
   Genes: WP_010120960.1 and WP_010120961.1 and WP_029449665.1